Alginate biosynthesis in Streptomyces coryli

Class: Glycan biosynthesis. Proteins placed by automatic annotation (unreviewed entries).

Other members. Genes: G5C51_21420 (A0A6G4U4Z2)
